Organism: Citrus clementina
Source: MapMan bin assignment (PLAZA 5.0)

Fd-dependent (1):
- LOC18032011 (ferredoxin-dependent glutamate synthase, chloroplastic)

MapMan bin: Nutrient uptake > nitrogen assimilation > ammonium assimilation > glutamate synthase activities
Identifier: 25.1.4.2
Parent bin: Nutrient uptake > nitrogen assimilation > ammonium assimilation
Child terms with annotated genes: Nutrient uptake > nitrogen assimilation > ammonium assimilation > glutamate synthase activities > Fd-dependent glutamate synthase (Fd-GOGAT) (1)
